One subsystem of Model Exported from COBRA Toolbox (emilpaulitz/PCM), a genome-scale metabolic model of Adiantum capillus-veneris: 3 reactions and 5 genes.

1. sn-Glycerol-3-phosphate:NAD+ 2-oxidoreductase, EC 1.1.1.8
   NADH + H+, proton + Dihydroxyacetone phosphate → NAD+ + sn-Glycerol 3-phosphate  (chloroplast)

2. phospholipase D, EC 3.1.4.4
   H2O, water [cytosol] + [GP0101] PC(18:2(9Z,12Z)/18:2(9Z,12Z)) [outerChloroplastEnvelopeMembrane] → Choline [cytosol] + H+, proton [cytosol] + [GP1001] PA(18:2(9Z,12Z)/18:2(9Z,12Z)) [outerChloroplastEnvelopeMembrane]

3. ATP:ethanolamine O-phosphotransferase, EC 2.7.1.82
   Adenosine 5-triphosphate + H+, proton + Ethanolamine → Adenosine 5-diphosphate + Ethanolamine phosphate  (chloroplast)
   Genes: Potri.002G063700 or Potri.005G197500 or Potri.003G193000 or Potri.001G032000 or Potri.006G120700
   Note: Evidence and GPR from Uniprot or BRENDA

Subsystem: glycerophospholipid metabolism